Selenocysteinyl-tRNA(Sec) biosynthesis in Picrophilus oshimae DSM 9789

Class: Aminoacyl-tRNA biosynthesis. Proteins placed by automatic annotation (unreviewed entries).

Sub-pathway: L-seryl-tRNA(Sec) from L-serine and tRNA(Sec)
Step 1 of 1: serine--tRNA ligase (EC 6.1.1.11). Genes: serS (SAMN02745355_1035, A0A8G2FX45)
  tRNA(Sec) + L-serine + ATP = L-seryl-tRNA(Sec) + AMP + diphosphate + H(+) [RHEA:42580]
  tRNA(Ser) + L-serine + ATP = L-seryl-tRNA(Ser) + AMP + diphosphate + H(+) [RHEA:12292]
